A KEGG organism pathway
Organism: Erythranthe guttata (spotted monkey flower) (Eukaryotes > Plants > Eudicots > Lopseed family)
The steps and any description are KEGG's general ones. This genome's genes are matched to them by orthology.

Reactions
  Phosphatidylcholine <=> Arachidonate. Phosphatidylcholine + H2O <=> 1-Acyl-sn-glycero-3-phosphocholine + Arachidonate (R01317, EC 3.1.1.4). Catalysed by secretory phospholipase A2: PLA2-ALPHA (105975130); TAG lipase / steryl ester hydrolase / phospholipase A2 / LPA acyltransferase: 105949337, 105976707.
  Prostaglandin H2 <=> Prostaglandin E2 (R02265, EC 5.3.99.3). Catalysed by microsomal prostaglandin-E synthase 2: 105956402, 105959594.
  Prostaglandin E2 => Prostaglandin F2alpha. Prostaglandin F2alpha + NADP+ <=> Prostaglandin E2 + NADPH + H+ (R02581, EC 1.1.1.184, 1.1.1.189). Catalysed by carbonyl reductase 1: 105954544, 105972437, 105975882.
  Leukotriene A4 => Leukotriene B4. Leukotriene A4 + H2O <=> Leukotriene B4 (R03057, EC 3.3.2.6). Catalysed by leukotriene-A4 hydrolase: 105955671.
  Leukotriene C4 => Leukotriene D4. Leukotriene C4 + H2O <=> Leukotriene D4 + L-Glutamate (R09875, EC 3.4.19.14). Catalysed by gamma-glutamyltranspeptidase / glutathione hydrolase / leukotriene-C4 hydrolase: 105965492, 105954540, 105969274, 105952122, 105952123, GGT1 (105965200).

This pathway is Arachidonic acid metabolism - Erythranthe guttata (spotted monkey flower).
KEGG pathway egt00590
Class: Metabolism > Lipid metabolism
